CDP-diacylglycerol biosynthesis in Rubripirellula reticaptiva

Class: Phospholipid metabolism. Proteins placed by automatic annotation (unreviewed entries).

Sub-pathway: CDP-diacylglycerol from sn-glycerol 3-phosphate
Step 3 of 3: phosphatidate cytidylyltransferase (EC 2.7.7.41). Genes: cdsA_1 (Poly59_04630, A0A5C6FBQ0)
  a 1,2-diacyl-sn-glycero-3-phosphate + CTP + H(+) = a CDP-1,2-diacyl-sn-glycerol + diphosphate [RHEA:16229]
